Organism: Wallemia mellicola CBS 633.66. Proteins placed by automatic annotation (unreviewed entries).

Sub-pathway: phosphatidylglycerol from CDP-diacylglycerol
Step 1 of 2: CDP-diacylglycerol--glycerol-3-phosphate 1-phosphatidyltransferase (EC 2.7.8.5). Genes: WALSEDRAFT_19993 (I4Y9S9)
  a CDP-1,2-diacyl-sn-glycerol + sn-glycerol 3-phosphate = a 1,2-diacyl-sn-glycero-3-phospho-(1'-sn-glycero-3'-phosphate) + CMP + H(+) [RHEA:12593]

Pathway: phosphatidylglycerol biosynthesis (phospholipid metabolism) in Wallemia mellicola CBS 633.66.
